N(7)-methylguanine-tRNA biosynthesis in Laccaria bicolor S238N-H82

Class: tRNA modification. Proteins placed by automatic annotation (unreviewed entries).

Other members. Genes: LACBIDRAFT_305397 (B0CU47)
